Organism: Paenibacillus agaridevorans. Proteins placed by automatic annotation (unreviewed entries).

Sub-pathway: UMP from uracil
Step 1 of 1: uracil phosphoribosyltransferase (EC 2.4.2.9). Genes: upp (PAT3040_04933, A0A2R5EVR5)
  UMP + diphosphate = 5-phospho-alpha-D-ribose 1-diphosphate + uracil [RHEA:13017]

Sub-pathway: UMP from uridine
Step 1 of 1: uridine/cytidine kinase (EC 2.7.1.48). Genes: udk (PAT3040_03920, A0A2R5EW55)
  cytidine + ATP = CMP + ADP + H(+) [RHEA:24674]
  uridine + ATP = UMP + ADP + H(+) [RHEA:16825]

Pathway: UMP biosynthesis via salvage pathway (pyrimidine metabolism) in Paenibacillus agaridevorans.
